RNA processing > RNA surveillance > exosome complex > associated co-factor activities > poly(A) RNA polymerase (TRF4)
Acer truncatum, MapMan bin assignment (PLAZA 5.0)

Identifier: 16.4.1.2.5
Parent bin: RNA processing > RNA surveillance > exosome complex > associated co-factor activities

Genes assigned to this bin (2):
- Atru.chr2.2651
- Atru.chr2.2673
